698961.3 (emmamglass/bacterialvaginosis_interactions), a genome-scale metabolic model of Gardnerella bretellae: subsystems with one or two reactions
The model file names no subsystems; reactions are grouped by the subsystem or pathway that their identifiers have in BiGG, VMH, KEGG or MetaCyc, so a group may be only a fragment of its pathway.
Gene identifiers with a prefix, such as gva:HMPREF0424_1201, appear to be sequence matches in KEGG and can belong to other species.

1. Biotin:CoA ligase (AMP-forming), EC 6.2.1.11, 6.3.4.10, 6.3.4.11
   BIOT + ATP => Biotinyl-5-AMP + PPi  (cytosol)
   Genes: gva:HMPREF0424_1201 or wci:WS105_0555
2. Biotinyl-5'-AMP:apo-[carboxylase] ligase (AMP-forming), EC 6.3.4.10, 6.3.4.11, 6.3.4.15
   Apo-[carboxylase] + Biotinyl-5-AMP <=> AMP + Holo-[carboxylase] + 2 H+  (cytosol)
   Genes: gva:HMPREF0424_1201 or wci:WS105_0555
Subsystem: Biotin metabolism

1. ATP:carbamate phosphotransferase, EC 2.7.2.2
   Carbamate + ATP <=> ADP + Carbamoylphosphate  (cytosol)
   Genes: taa:NMY3_02481 or gva:HMPREF0424_0918 or gva:HMPREF0424_0917 or haxi:HAALTHF_04080n
Subsystem: Nitrogen metabolism

1. rxn04673, EC 2.5.1.-
   1-4-Dihydroxy-2-naphthoate + Phytyl diphosphate => Demethylphylloquinone + CO2 + PPi + 2 H+  (cytosol)
   Genes: gva:HMPREF0424_0615
2. Tyrosine Transaminase, EC 2.6.1.1, 2.6.1.5, 2.6.1.57
   L-Tyrosine + 2-Oxoglutarate <=> p-hydroxyphenylpyruvate + L-Glutamate  (cytosol)
   Genes: gva:HMPREF0424_1220 or gva:HMPREF0424_0235
Subsystem: Ubiquinone and other terpenoid-quinone biosynthesis

1. Acetyl-CoA:aralkylamine N-acetyltransferase, EC 2.3.1.87
   Acetyl-CoA + Serotonin => N-Acetylserotonin + CoA + H+  (cytosol)
   Genes: sff:FOB90_08355
2. Indole Acetamide Hydrolase, EC 3.5.1.4
   Indole-3-acetamide + H2O => Indoleacetate + NH3  (cytosol)
   Genes: vei:Veis_0353 or lagg:B0E33_10030
Subsystem: Tryptophan metabolism

1. 3-Ketolactose Hydrolase, EC 3.2.1.23
   3-Ketolactose + H2O <=> beta-D-Glucose + 3-Keto-beta-D-galactose  (cytosol)
   Genes: bbp:BBPR_0482 or bbf:BBB_0459
Subsystem: lactose degradation II

1. Phosphoglycolate Phosphatase, Glyoxysomal, EC 3.1.3.18
   2-Phosphoglycolate + H2O => Glycolate + Phosphate  (cytosol)
   Genes: cter:A606_04300 or gva:HMPREF0424_0795
2. Formyltetrahydrofolate Hydrolase, EC 3.5.1.10
   H2O + 10-Formyltetrahydrofolate <=> Formate + H+ + Tetrahydrofolate  (cytosol)
   Genes: hje:HacjB3_04890
Subsystem: Glyoxylate and dicarboxylate metabolism

1. (R)-Prunasin beta-D-glucohydrolase, EC 3.2.1.118
   H2O + (R)-Prunasin <=> Mandelonitrile + ALPHA-D-GLUCOSE  (cytosol)
   Genes: now:GBF35_11770
2. amygdalin beta-glucosidase, EC 3.2.1.117
   (R)-Prunasin + ALPHA-D-GLUCOSE <=> (R)-Amygdalin + H2O  (cytosol)
   Genes: now:GBF35_11770
Subsystem: Cyanoamino acid metabolism

1. Beta-D-Glucosyl-2-Coumarinate Glucohydrolase, EC 3.2.1.21
   beta-D-Glucosyl-2-coumarinate + H2O <=> 2-Coumarinate + beta-D-Glucose  (cytosol)
   Genes: now:GBF35_11770
Subsystem: Phenylpropanoid biosynthesis

1. Acrylamidase, EC 3.5.1.4
   Acrylamide + H2O => Acrylate + NH3  (cytosol)
   Genes: vei:Veis_0353 or lagg:B0E33_10030
Subsystem: Styrene degradation

1. 4-isopropenyl-7-methyloxepan-2-one lactonohydrolase, EC 3.1.1.83
   (4S,7R)-4-Isopropenyl-7-methyl-2-oxo-oxepanone + H2O => (3S)-6-Hydroxy-3-isopropenyl-heptanoate + H+  (cytosol)
   Genes: lmoi:VV02_08280
Subsystem: Limonene and pinene degradation

1. epsilon-Caprolactone lactonohydrolase, EC 3.1.1.-, 3.1.1.17
   2-Oxepanone + H2O => 6-Hydroxyhexanoate + H+  (cytosol)
   Genes: lmoi:VV02_08280
Subsystem: Caprolactam degradation

1. 2-Dehydro-3-Deoxy-D-Pentonate Glycolaldehyde-Lyase (Pyruvate-Forming), EC 4.1.2.28
   2-Dehydro-3-deoxy-D-xylonate <=> Glycolaldehyde + Pyruvate  (cytosol)
   Genes: est:DN752_12410
2. GALU, EC 2.7.7.9
   UTP + Glucose-1-phosphate <=> PPi + UDP-glucose  (cytosol)
   Genes: gva:HMPREF0424_0790
Subsystem: Pentose and glucuronate interconversions

1. ATP:molybdopterin adenylyltransferase, EC 2.7.7.75
   Molybdopterin + ATP <=> 5'-O-{[({[(5aR,8R,9aR)-2-amino-4-oxo-6-sulfanyl-7-sulfido-3,5,5a,8,9a,10-hexahydro-4H-pyrano[3,2-g]pteridin-8-yl]methoxy}phosphinato)oxy]phosphinato}adenosine + PPi  (cytosol)
   Genes: bbay:A4V04_07180
2. Adenylyl-Molybdopterin:Molybdate Molybdate Transferase (Amp-Forming), EC 2.10.1.1
   Molybdate + 5'-O-{[({[(5aR,8R,9aR)-2-amino-4-oxo-6-sulfanyl-7-sulfido-3,5,5a,8,9a,10-hexahydro-4H-pyrano[3,2-g]pteridin-8-yl]methoxy}phosphinato)oxy]phosphinato}adenosine + H+ <=> Mo-molybdopterin + H2O + AMP  (cytosol)
   Genes: aai:AARI_04680 or iva:Isova_2221
Subsystem: molybdenum cofactor biosynthesis

1. Glu-Trna(Gln):L-Glutamine Amido-Ligase(Adp-Forming), EC 6.3.5.7
   Glu-tRNA(Gln) + H2O + ATP + L-Glutamine <=> Gln-tRNA(Gln) + ADP + Phosphate + L-Glutamate + H+  (cytosol)
   Genes: gvg:HMPREF0421_20064 or nac:AQV86_03005 or gvg:HMPREF0421_20065 or gvg:HMPREF0421_20063
2. Asp-tRNA(Asn):L-glutamine amido-ligase (ADP-forming), EC 6.3.5.6
   Asn-tRNA(Asn) + ADP + Phosphate + L-Glutamate + 2 H+ <=> Asp-tRNA(Asn) + H2O + ATP + L-Glutamine  (cytosol)
   Genes: gvg:HMPREF0421_20064 or nac:AQV86_03005 or gvg:HMPREF0421_20065 or gvg:HMPREF0421_20063
Subsystem: Aminoacyl-tRNA biosynthesis

1. rxn07486, EC 2.7.1.69
   L-Ascorbate + Protein N-pros-phosphohistidine <=> L-Ascorbate 6-phosphate + Protein histidine  (cytosol)
   Genes: gva:HMPREF0424_0633 or gva:HMPREF0424_1266 or gva:HMPREF0424_1264 or gva:HMPREF0424_1267
Subsystem: Ascorbate and aldarate metabolism

1. FMN reductase, EC 1.5.1.-, 1.5.1.29, 1.5.1.38
   NADPH + FMN + H+ <=> FMNH2 + NADP  (cytosol)
   Genes: gvg:HMPREF0421_20229
Subsystem: Butirosin and neomycin biosynthesis

1. Estrone 3-sulfate sulfohydrolase, EC 3.1.6.1, 3.1.6.2
   Estrone 3-sulfate + H2O => Estrone + Sulfate + H+  (cytosol)
   Genes: vir:X953_15095
Subsystem: Steroid hormone biosynthesis

1. 4-Carboxymethylbut-3-en-4-olide enol-lactonohydrolase, EC 3.1.1.24
   3-oxoadipate-enol-lactone + H2O <=> 3-Oxoadipate + H+  (cytosol)
   Genes: gau:GAU_3020
Subsystem: Benzoate degradation

1. 4-Hydroxybutanoate:NAD+ oxidoreductase, EC 1.1.1.61, 1.2.1.16
   4-Oxobutanoate + NADH + H+ <=> 4-Hydroxybutanoate + NAD  (cytosol)
   Genes: gva:HMPREF0424_0561
2. butanal dehydrogenase, EC 1.2.1.10, 1.2.1.57, 1.2.1.87
   Butanal + NAD + CoA <=> NADH + H+ + Butyryl-CoA  (cytosol)
   Genes: gva:HMPREF0424_0254
Subsystem: Butanoate metabolism

1. Udp-N-Acetyl-D-Glucosamine:Undecaprenyl-Phosphate N-Acetyl-D-Glucosamine Phosphotransferase, EC 2.7.8.33
   UDP-N-acetylglucosamine + Undecaprenylphosphate <=> Undecaprenyl diphospho N-acetyl-glucosamine + UMP  (cytosol)
   Genes: gva:HMPREF0424_1083
Subsystem: enterobacterial common antigen biosynthesis

1. O3-Acetyl-L-serine acetate-lyase (adding hydrogen sulfide), EC 2.5.1.47
   O-Acetyl-L-serine + Selenide <=> Selenocysteine + Acetate  (cytosol)
   Genes: pfla:Pflav_073950 or gvg:HMPREF0421_21031
Subsystem: superpathway of seleno-compound metabolism

1. ALAR, EC 5.1.1.1
   L-Alanine <=> D-Alanine  (cytosol)
   Genes: gva:HMPREF0424_1052 or rrs:RoseRS_2559 or coa:DR71_1499
2. ALAALAr, EC 6.3.2.4
   2 D-Alanine + ATP => ADP + Phosphate + H+ + Ala-Ala  (cytosol)
   Genes: gva:HMPREF0424_1233
Subsystem: D-Alanine metabolism

1. 1-deoxy-1-imino-D-erythrose 4-phosphate synthase, EC 2.2.1.1
   Aminofructose 6-phosphate + ribose-5-phosphate <=> Iminoerythrose 4-phosphate + Sedoheptulose7-phosphate  (cytosol)
   Genes: gva:HMPREF0424_0902
Subsystem: Biosynthesis of ansamycins

1. 1D-myo-Inositol 1-phosphate phosphohydrolase, EC 3.1.3.25
   Inositol 1-phosphate + H2O => L-Inositol + Phosphate  (cytosol)
   Genes: gva:HMPREF0424_0896
2. 1D-myo-Inositol 4-phosphate phosphohydrolase, EC 3.1.3.25
   Inositol 4-phosphate + H2O => Phosphate + L-Inositol  (cytosol)
   Genes: gva:HMPREF0424_0896
Subsystem: Inositol phosphate metabolism

1. Carbonic acid hydro-lyase, EC 4.2.1.1
   H+ + H2CO3 <=> H2O + CO2  (cytosol)
   Genes: gvh:HMPREF9231_0030
Subsystem: cyanate degradation

1. Hydroxymethylglutaryl Coa Synthase, Mitochondrial, EC 2.3.3.10, 4.1.3.5
   Acetoacetyl-CoA + H2O + Acetyl-CoA => HMG-CoA + CoA + H+  (cytosol)
   Genes: gva:HMPREF0424_0359
Subsystem: Synthesis and degradation of ketone bodies

1. alkanesulfonate, reduced-FMN:oxygen oxidoreductase, EC 1.14.14.5
   Alkanesulfonate + O2 + FMNH2 <=> RCHO + H2O + FMN + Sulfite  (cytosol)
   Genes: pam:PANA_1376
Subsystem: Sulfur metabolism

1. Chloroacetic acid halidohydrolase, EC 3.8.1.2, 3.8.1.3
   Chloroacetic acid + H2O <=> Cl- + H+ + Glycolate  (cytosol)
   Genes: gva:HMPREF0424_0848
Subsystem: Chlorocyclohexane and chlorobenzene degradation

1. 5-Amino-2-oxopentanoate:2-oxoglutarate aminotransferase, EC 2.6.1.9
   imidazole acetol-phosphate + L-Glutamate <=> L-histidinol-phosphate + 2-Oxoglutarate  (cytosol)
   Genes: gva:HMPREF0424_0235
Subsystem: Histidine metabolism

1. Acetyl-Coa C-Acyltransferase, Putative / 3-Ketoacyl-Coa Thiolase, Putative, EC 2.3.1.9
   2 Acetyl-CoA <=> CoA + Acetoacetyl-CoA  (cytosol)
   Genes: gva:HMPREF0424_0362
2. primary_alcohol:NAD+ oxidoreductase, EC 1.1.1.1, 1.1.1.71
   1-Alcohol + NAD <=> NADH + H+ + RCHO  (cytosol)
   Genes: gva:HMPREF0424_0254
Subsystem: Fatty Acid Degradation

1. Acetyl-Coa C-Acyltransferase, Putative / 3-Ketoacyl-Coa Thiolase, Putative, EC 2.3.1.16, 2.3.1.9
   Butyryl-CoA + Acetyl-CoA <=> 3-Oxohexanoyl-CoA + CoA  (cytosol)
   Genes: gva:HMPREF0424_0362
Subsystem: Fatty acid elongation

1. cis-3-Chloro-2-propene-1-ol:NAD+ oxidoreductase, EC 1.1.1.1
   cis-3-Chloro-2-propene-1-ol + NAD <=> cis-3-Chloroallyl aldehyde + NADH + H+  (cytosol)
   Genes: gva:HMPREF0424_0254
2. rxn04782, EC 4.1.1.-
   3-Oxopropanoate + H+ <=> CO2 + Acetaldehyde  (cytosol)
Subsystem: Chloroalkane and chloroalkene degradation

1. Alcohol:Nad+ Oxidoreductase, EC 1.1.1.1
   (2-Naphthyl)methanol + NAD <=> 2-Naphthaldehyde + NADH + H+  (cytosol)
   Genes: gva:HMPREF0424_0254
2. 1-Hydroxymethylnaphthalene:Nad+ Oxidoreductase, EC 1.1.1.1
   1-Naphthalenemethanol + NAD <=> 1-Naphthaldehyde + NADH + H+  (cytosol)
   Genes: gva:HMPREF0424_0254
Subsystem: Naphthalene degradation

1. Cytosol Aminopeptidase, EC 3.4.11.1, 3.4.11.2, 3.4.11.23
   R-S-Cysteinylglycine + H2O <=> R-S-Alanine + Glycine  (cytosol)
   Genes: gvg:HMPREF0421_21190
2. L-cysteinylglycine dipeptidase, EC 3.4.11.1, 3.4.11.2, 3.4.11.23
   Cys-Gly + H2O <=> Glycine + L-Cysteine  (cytosol)
   Genes: gvg:HMPREF0421_21190
Subsystem: Glutathione metabolism

1. Phosphoenolpyruvate:glycerone phosphotransferase, EC 2.7.1.121
   Glycerone + Phosphoenolpyruvate => Pyruvate + Glycerone-phosphate  (cytosol)
   Genes: aey:CDG81_05300
Subsystem: glycerol degradation V

1. squalene synthase, EC 2.5.1.21
   NADH-P-OR-NOP + 2 Farnesyldiphosphate <=> Supraene + NAD(P)+ + 2 PPi + H+  (cytosol)
Subsystem: superpathway of ergosterol biosynthesis I

1. rxn46480_c, EC 2.1.2.11
   H2O + 3-Methyl-2-oxobutanoate + 5,10-Methylenetetrahydromethanopterin <=> 2-Dehydropantoate + H4MPT  (cytosol)
Subsystem: phosphopantothenate biosynthesis III (archaebacteria)

1. 4,4'-Diapophytoene:Fad Oxidoreductase, EC 1.3.8.o
   3 FADH2 + 4,4'-Diaponeurosporene => Dehydrosqualene + 3 FAD  (cytosol)
2. 4,4'-Diapophytoene:Fad Oxidoreductase, EC 1.3.8.2
   Dehydrosqualene => 4,4'-Diaponeurosporene + 6 H+  (cytosol)
Subsystem: Carotenoid biosynthesis

1. rxn41427_c, EC 2.8.1.m
   2 Reduced-ferredoxins + 3 H+ + H2S + L-Aspartate4-semialdehyde <=> 2 Oxidized-ferredoxins + H2O + Homocysteine  (cytosol)
Subsystem: L-methionine biosynthesis IV (archaea)

1. rxn42436_c, EC 2.6.1.77
   Pyruvate + Hypotaurine <=> 2-sulfinoacetaldehyde + L-Alanine  (cytosol)
2. rxn44232_c
   2-sulfinoacetaldehyde + H2O <=> Acetaldehyde + Sulfite  (cytosol)
Subsystem: hypotaurine degradation

1. Ubiquinol Oxidase, EC 1.10.3.-
   2 Ubiquinol-8 [extracellular] + O2 [extracellular] + 4 H+ [extracellular] => 2 Ubiquinone-8 [cytosol] + 2 H2O [cytosol] + 4 H+ [cytosol]
Subsystem: pyruvate to cytochrome bo oxidase electron transfer

1. RXN-11126
   2 N5-formyl-N5-hydroxy-L-ornithine + L-Lysine + L-2,4-Diaminobutyrate + L-Glutamate + L-Arginine + 2 L-Serine + L-Tyrosine + 2 L-Threonine <=> ferribactin + 12 H2O  (cytosol)
2. rxn42091_c
   11 ATP + L-Glutamate + L-Lysine + L-Arginine + 2 L-Serine + L-Tyrosine + 2 L-Threonine + L-2,4-Diaminobutyrate + 2 N5-formyl-N5-hydroxy-L-ornithine <=> H2O + 11 PPi + 11 AMP + 22 H+ + ferribactin  (cytosol)
Subsystem: pyoverdine I biosynthesis

1. SULFITE-REDUCTASE-FERREDOXIN-RXN, EC 1.8.7.1
   3 H2O + H2S + 6 Oxidized-ferredoxins <=> 6 H+ + Sulfite + 6 Reduced-ferredoxins  (cytosol)
Subsystem: assimilatory sulfate reduction II

1. rxn46555_c
   Cellotetraose + 3 H2O <=> 4 D-Glucose  (cytosol)
Subsystem: cellulose degradation I (cellulosome)

1. Udp-N-Acetyl-D-Mannosamine:N-Acetyl-Beta-D-Glucosaminyldiphosphoundecaprenol Beta-1,4-N-Acetylmannosaminyltransferase, EC 2.4.1.187
   Undecaprenyl diphospho N-acetyl-glucosamine + UDP-N-acetyl-D-mannosamine <=> N-Acetyl-beta-D-mannosaminyl-1,4-N-acetyl-D- glucosaminyldiphosphoundecaprenol + UDP  (cytosol)
Subsystem: poly(ribitol phosphate) wall teichoic acid biosynthesis I (B. subtilis)

1. rxn46348_c, EC 1.3.1.101
   (2S)-2,3-bis{[(3R,7R,11R)-3,7,11,15-tetramethylhexadecyl]oxy}propyl phosphate + 8 NAD(P)+ <=> 2,3-Bis-O-(geranylgeranyl)glycerol 1-phosphate + 8 H+ + 8 NADH-P-OR-NOP  (cytosol)
2. rxn45744_c
   16 Oxidized-ferredoxins + (2S)-2,3-bis{[(3R,7R,11R)-3,7,11,15-tetramethylhexadecyl]oxy}propyl phosphate <=> 16 H+ + 2,3-Bis-O-(geranylgeranyl)glycerol 1-phosphate + 16 Reduced-ferredoxins  (cytosol)
Subsystem: archaetidylserine and archaetidylethanolamine biosynthesis

1. Acyl-Coa:Sn-Glycerol-3-Phosphate 1-O-Acyltransferase, EC 2.3.1.15
   Glycerol-3-phosphate + strcoa <=> CoA + 1-octadecanoyl-sn-glycerol 3-phosphate  (cytosol)
Subsystem: superpathway of phospholipid biosynthesis I (bacteria)

1. Citrullinase, EC 3.5.1.20
   H2O + 2 H+ + Citrulline <=> CO2 + NH3 + Ornithine  (cytosol)
Subsystem: L-proline biosynthesis II (from arginine)

1. Anthranilate Hydroxylase, EC 1.14.12.1
   O2 + 3 H+ + Anthranilate + NADH-P-OR-NOP <=> CO2 + NH3 + Catechol + NAD(P)+  (cytosol)
Subsystem: indole-3-acetate degradation

1. L-Alanine:3-oxopropanoate aminotransferase, EC 2.6.1.18
   L-Alanine + 3-Oxopropanoate <=> Pyruvate + beta-Alanine  (cytosol)
Subsystem: beta-Alanine metabolism

1. RXN-9458.ce
   2 Fe2+ [extracellular] <=> 2 Fe2+ [cytosol]
Subsystem: iron reduction and absorption

1. R09996
   2 NO <=> O2 + N2  (cytosol)
Subsystem: nitrite-dependent anaerobic methane oxidation

1. NITROGENASE-RXN, EC 1.18.6.1
   16 H2O + 16 ATP + N2 + 8 Reduced-ferredoxins <=> 16 ADP + 16 Phosphate + 2 NH3 + 6 H+ + H2 + 8 Oxidized-ferredoxins  (cytosol)
Subsystem: nitrogen fixation I (ferredoxin)

1. bifurcating [FeFe] hydrogenase, EC 1.12.1.4
   NAD + 2 H2 + 2 Oxidized-ferredoxins <=> NADH + 3 H+ + 2 Reduced-ferredoxins  (cytosol)
Subsystem: hydrogen production I

1. Reduced Flavodoxin:Dinitrogen Oxidoreductase (Atp-Hydrolysing), EC 1.19.6.1
   H2O + ATP + 7 H+ + N2 + 6 Reduced-flavodoxins <=> ADP + Phosphate + 2 NH3 + 6 Oxidized-flavodoxins  (cytosol)
Subsystem: nitrogen fixation II (flavodoxin)